Target: Trbv20
Organism: Mus musculus (translated from human by orthology)
Evidence: text mining, prediction, high-throughput screens or automatic expansion of pathway diagrams; not curated as such by hand
Identifier: A0A0B4J1H5

Text-mined or predicted regulation:
1. Transcription factors without a cited paper, each regulates transcription of Trbv20: Ctcf [PAZAR, DoRothEA confidence D]